Organism: Aegilops tauschii
Source: MapMan bin assignment (PLAZA 5.0)

Genes assigned to this bin (2):
- AET4Gv20265400
- AET5Gv20372000

MapMan bin: Protein biosynthesis > ribosome biogenesis > small ribosomal subunit (SSU) > SSU proteome > component RPS16
Identifier: 17.1.3.1.18
Parent bin: Protein biosynthesis > ribosome biogenesis > small ribosomal subunit (SSU) > SSU proteome
